# RNA processing > RNA 3'-end processing > snRNA maturation > DSP snRNA processing complex

Organism: Lolium perenne
Source: MapMan bin assignment (PLAZA 5.0)

RNA processing > RNA 3'-end processing > snRNA maturation > DSP snRNA processing complex > component DSP1 (1):
V3.Lp_chr5_0G5548

RNA processing > RNA 3'-end processing > snRNA maturation > DSP snRNA processing complex > component DSP2 (1):
- V3.Lp_chr4_0G12016

RNA processing > RNA 3'-end processing > snRNA maturation > DSP snRNA processing complex > component DSP3/SIEL (1):
- V3.Lp_chr4_0G19376

RNA processing > RNA 3'-end processing > snRNA maturation > DSP snRNA processing complex > component DSP4 (1):
V3.Lp_chr3_0G22208

RNA processing > RNA 3'-end processing > snRNA maturation > DSP snRNA processing complex > nuclease component CPSF73-I (1):
V3.Lp_chr6_0G2550

Identifier: 16.3.2.1
Parent bin: RNA processing > RNA 3'-end processing > snRNA maturation
Child terms with annotated genes: RNA processing > RNA 3'-end processing > snRNA maturation > DSP snRNA processing complex > component DSP1 (1); RNA processing > RNA 3'-end processing > snRNA maturation > DSP snRNA processing complex > component DSP2 (1); RNA processing > RNA 3'-end processing > snRNA maturation > DSP snRNA processing complex > component DSP3/SIEL (1); RNA processing > RNA 3'-end processing > snRNA maturation > DSP snRNA processing complex > component DSP4 (1); RNA processing > RNA 3'-end processing > snRNA maturation > DSP snRNA processing complex > nuclease component CPSF73-I (1)
